beta-Lactam resistance - Thalassovita gelatinovora
KEGG pathway tgl01501
Organism: Thalassovita gelatinovora (Prokaryotes > Bacteria > Alphaproteobacteria > Thalassovita)
Derived from the reference map by orthology, which does not show that the pathway is active here.
Class: Human Diseases > Drug resistance: antimicrobial

The beta-lactam antibiotics are the most widely used group of antibiotics, which exert their effect by interfering with the structural crosslinking of peptidoglycans in bacterial cell walls. Over the past decades, a rapid increase in the number of beta-lactam-resistant clinical isolates is observed. Bacterial resistance to beta-lactam antibiotics can be achieved by any of the following strategies: producing inactivating enzymes called beta-lactamases, altering the beta-lactam targets of penicillin-binding proteins (PBPs), reducing transport of beta-lactams into the periplasmic space via changes in porins, and using the mechanisms for exclusion of beta-lactams by way of efflux pumps. Resistance may result from intrinsic properties of organisms, through gene mutations, and through plasmid- and transposon-specified genes.

Interactions and regulation (reference wiring, genes placed by orthology)
  Key: -> activation, -| inhibition, => induced expression, =| repressed expression, --- binding, -+- dissociation, ..> indirect effect, -/- lost interaction, ... state change.
  UDPMurNAc(oyl-L-Ala-D-gamma-Glu-L-Lys-D-Ala-D-Ala) -| HFZ77_08350 [ampR]
  nagZ -| HFZ77_08350 [ampR] (indirect effect)
  HFZ77_12775 [ompU] -> beta-Lactam antibiotics
  beta-Lactam antibiotics -| HFZ77_03930 [mrcA]; mrdA; HFZ77_18320 [ftsI]; the complex of HFZ77_16285 [acrB]/HFZ77_17580 [acrB] + HFZ77_16290 [acrA]/HFZ77_17575 [acrA] + HFZ77_17930 [tolC]

Genes
  HFZ77_12775: porin [K08720]
  nagZ (HFZ77_03740): beta-N-acetylhexosaminidase [K01207; EC 3.2.1.52]
  HFZ77_08350: LysR family transcriptional regulator [K17850]
  HFZ77_16290: efflux RND transporter periplasmic adaptor subunit [K03585]
  HFZ77_17575: efflux RND transporter periplasmic adaptor subunit [K03585]
  HFZ77_16285: efflux RND transporter permease subunit [K18138]
  HFZ77_17580: efflux RND transporter permease subunit [K18138]
  HFZ77_17930: TolC family outer membrane protein [K12340]
  HFZ77_03930: penicillin-binding protein 1A [K05366; EC 2.4.99.28, 3.4.16.4]
  mrdA (HFZ77_08530): penicillin-binding protein 2 [K05515; EC 3.4.16.4]
  HFZ77_18320: penicillin-binding protein 2 [K03587; EC 3.4.16.4]
